One subsystem of EMBL GEMs Nonlabens sediminis NBRC 100970, a genome-scale metabolic model of Nonlabens sediminis NBRC 100970: 10 reactions and 11 genes.
The model file names no subsystems; reactions are grouped by the subsystem or pathway that their identifiers have in BiGG, VMH, KEGG or MetaCyc, so a group may be only a fragment of its pathway.

reaction | equation | compartment | EC | gene rule | PMID
Alanine glyoxylate aminotransferase  irreversible | L-Alanine + Glyoxylate <=> Glycine + Pyruvate | cytosol | 2.6.1.44 | WP_085775577.1 | -
Glycine hydroxymethyltransferase, reversible | L-Serine + 5,6,7,8-Tetrahydrofolate <=> Glycine + H2O + 5,10-Methylenetetrahydrofolate | cytosol | 2.1.2.1 | WP_085774344.1 | -
Glycine C-acetyltransferase | Acetyl-CoA + Glycine <=> L-2-Amino-3-oxobutanoate + CoA | cytosol | 2.3.1.37 | WP_042277207.1 or WP_085774814.1 or WP_085775494.1 | -
D-serine dehydrogenase | NADP+ + D-Serine <=> 2-Aminomalonate semialdehyde + H+ + NADPH | cytosol | - | WP_042276612.1 | -
L-serine dehydrogenase | NADP+ + L-Serine <=> 2-Aminomalonate semialdehyde + H+ + NADPH | cytosol | 1.1.1.276 | WP_042276612.1 | -
Phosphoglycerate dehydrogenase | 3-Phospho-D-glycerate + NAD+ => 3-Phosphohydroxypyruvate + H+ + NADH | cytosol | 1.1.1.95 | WP_042278669.1 or WP_085775616.1 | -
Phosphoserine transaminase | 3-Phosphohydroxypyruvate + L-Glutamate => 2-Oxoglutarate + O-Phospho-L-serine | cytosol | 2.6.1.52 | WP_042278670.1 | -
Phosphoserine phosphatase (L-serine) | H2O + O-Phospho-L-serine => Phosphate + L-Serine | cytosol | 3.1.3.3 | WP_085774731.1 | -
L-serine deaminase | L-Serine => Ammonium + Pyruvate | cytosol | 4.3.1.19 | WP_085774746.1 | -
D-serine deaminase | D-Serine => Ammonium + Pyruvate | cytosol | 4.3.1.18 | WP_085774746.1 | -

Genes: WP_085775577.1, WP_042276612.1, WP_085774344.1, WP_042277207.1, WP_085774814.1, WP_085775494.1, WP_042278669.1, WP_085775616.1, WP_042278670.1, WP_085774731.1, WP_085774746.1

Subsystem: Glycine and Serine Metabolism